Lipid IV(A) biosynthesis in Elstera cyanobacteriorum

Class: Glycolipid biosynthesis. Proteins placed by automatic annotation (unreviewed entries).

Sub-pathway: lipid IV(A) from (3R)-3-hydroxytetradecanoyl-[acyl-carrier-protein] and UDP-N-acetyl-alpha-D-glucosamine
Step 1 of 6: acyl-[acyl-carrier-protein]--UDP-N-acetylglucosamine O-acyltransferase (EC 2.3.1.129). Genes: lpxA (CHR90_09085, A0A255XN75)
  a (3R)-hydroxyacyl-[ACP] + UDP-N-acetyl-alpha-D-glucosamine = a UDP-3-O-[(3R)-3-hydroxyacyl]-N-acetyl-alpha-D-glucosamine + holo-[ACP] [RHEA:67812]
Step 2 of 6: UDP-3-O-acyl-N-acetylglucosamine deacetylase (EC 3.5.1.108). Genes: lpxC (CHR90_18275, A0A255XKL3)
  a UDP-3-O-[(3R)-3-hydroxyacyl]-N-acetyl-alpha-D-glucosamine + H2O = a UDP-3-O-[(3R)-3-hydroxyacyl]-alpha-D-glucosamine + acetate [RHEA:67816]
Step 6 of 6: tetraacyldisaccharide 4'-kinase (EC 2.7.1.130). Genes: lpxK (CHR90_13390, A0A255XLW8)
  a lipid A disaccharide + ATP = a lipid IVA + ADP + H(+) [RHEA:67840]
